Organism: Rattus norvegicus (translated from human by orthology)

Regulation collected from pathway and interaction resources:
1. Prkaca activates [this gene product] [HPRD, HPRD-phos, PhosphoPoint, PhosphoSite, SIGNOR, iPTMnet, phosphoELM; PMID 12441002, 12023945]
2. Mapk1 activates [this gene product] [PhosphoSite, SIGNOR, iPTMnet; PMID 11030732]
3. Signalling regulators without a cited paper, each inhibits [this gene product]: Ppp1r1b [Wang]
4. Signalling regulators without a cited paper, each acts on [this gene product]: Prkx [HPRD, PhosphoSite, phosphoELM]
5. Foxp3 regulates transcription of [this gene product] [HTRIdb; PMID 20554955]
6. Tal1 regulates transcription of [this gene product] [PAZAR, ReMap, DoRothEA confidence B; PMID 21795385]
7. Binding partners, no direction known: Disc1 [HINT, SPIKE; PMID 33961781, 17043677, 17145710]

Target: Pde4b
Identifier: A0A8I6AT13